Pyridoxine 5'-phosphate biosynthesis in Martinezella hainanensis

Class: Cofactor biosynthesis. Proteins placed by automatic annotation (unreviewed entries).

Sub-pathway: pyridoxine 5'-phosphate from D-erythrose 4-phosphate
Step 4 of 5: 4-hydroxythreonine-4-phosphate dehydrogenase (EC 1.1.1.262). Genes: pdxA (GA0061100_102279, A0A1C3UHU4)
  4-(phosphooxy)-L-threonine + NAD(+) = 3-amino-2-oxopropyl phosphate + CO2 + NADH [RHEA:32275]
Step 5 of 5: pyridoxine 5'-phosphate synthase (EC 2.6.99.2). Genes: pdxJ (GA0061100_101296, A0A1C3TYG9)
  3-amino-2-oxopropyl phosphate + 1-deoxy-D-xylulose 5-phosphate = pyridoxine 5'-phosphate + phosphate + 2 H2O + H(+) [RHEA:15265]
